Pathway: Fanconi syndrome pathway
Species: Rattus rattus
Database: Rat Genome Database Pathway Ontology annotations
Description: Condition resulting from genetic defects in the selective or non-selective transport functions of the kidney tubules.
Identifier: PW:0002360
Synonyms: fanconi syndrome pathway
Parent terms: is a inborn error of renal tubular transport pathway
Evidence codes: ISO sequence orthology

Genes annotated directly: ISO from SMPDB (14):
- Bpgm (bisphosphoglycerate mutase)
- Eno1 (enolase 1)
- G6pc1 (glucose-6-phosphatase catalytic subunit 1)
- Galm (galactose mutarotase)
- Gpi (glucose-6-phosphate isomerase)
- Hk2 (hexokinase 2)
- LOC116891505 (uncharacterized LOC116891505)
- Pank1 (pantothenate kinase 1)
- Pfkm (phosphofructokinase, muscle)
- Pgam1 (phosphoglycerate mutase 1)
- Pgam2 (phosphoglycerate mutase 2)
- Pklr (pyruvate kinase L/R)
- Slc2a2 (solute carrier family 2 member 2)
- Tpi1 (triosephosphate isomerase 1)
